Pathway: Histidine metabolism - Terrisporobacter glycolicus
KEGG pathway tgc00340
Organism: Terrisporobacter glycolicus (Prokaryotes > Bacteria > Clostridia > Terrisporobacter)
Derived from the reference map by orthology, which does not show that the pathway is active here.
Class: Metabolism > Amino acid metabolism

## Histidine biosynthesis, PRPP => histidine (module M00026, complete in this genome)
1. 5-Phospho-alpha-D-ribose 1-diphosphate <=> 1-(5-Phospho-D-ribosyl)-ATP. 1-(5-Phospho-D-ribosyl)-ATP + Diphosphate <=> ATP + 5-Phospho-alpha-D-ribose 1-diphosphate (R01071, EC 2.4.2.17). Catalysed by ATP phosphoribosyltransferase: hisG (L0P85_10705); ATP phosphoribosyltransferase regulatory subunit: L0P85_10710.
2. 1-(5-Phospho-D-ribosyl)-ATP => Phosphoribosyl-AMP. 1-(5-Phospho-D-ribosyl)-ATP + H2O <=> Phosphoribosyl-AMP + Diphosphate (R04035, EC 3.6.1.31). Catalysed by phosphoribosyl-AMP cyclohydrolase / phosphoribosyl-ATP pyrophosphohydrolase: hisIE (L0P85_10675).
3. Phosphoribosyl-AMP => 5-(5-Phospho-D-ribosylaminoformimino)-1-(5-phosphoribosyl)-imidazole-4-carboxamide. Phosphoribosyl-AMP + H2O <=> 5-(5-Phospho-D-ribosylaminoformimino)-1-(5-phosphoribosyl)-imidazole-4-carboxamide (R04037, EC 3.5.4.19). Catalysed by phosphoribosyl-AMP cyclohydrolase / phosphoribosyl-ATP pyrophosphohydrolase: hisIE.
4. 5-(5-Phospho-D-ribosylaminoformimino)-1-(5-phosphoribosyl)-imidazole-4-carboxamide <=> N-(5'-Phospho-D-1'-ribulosylformimino)-5-amino-1-(5''-phospho-D-ribosyl)-4-imidazolecarboxamide (R04640, EC 5.3.1.16). Catalysed by phosphoribosylformimino-5-aminoimidazole carboxamide ribotide isomerase: hisA (L0P85_10685).
5. N-(5'-Phospho-D-1'-ribulosylformimino)-5-amino-1-(5''-phospho-D-ribosyl)-4-imidazolecarboxamide => D-erythro-1-(Imidazol-4-yl)glycerol 3-phosphate. N-(5'-Phospho-D-1'-ribulosylformimino)-5-amino-1-(5''-phospho-D-ribosyl)-4-imidazolecarboxamide + L-Glutamine <=> D-erythro-1-(Imidazol-4-yl)glycerol 3-phosphate + 1-(5'-Phosphoribosyl)-5-amino-4-imidazolecarboxamide + L-Glutamate (R04558, EC 4.3.2.10). Catalysed by imidazole glycerol-phosphate synthase subunit HisF: hisF (L0P85_10680); imidazole glycerol-phosphate synthase subunit HisH: hisH (L0P85_10690).
6. D-erythro-1-(Imidazol-4-yl)glycerol 3-phosphate => 3-(Imidazol-4-yl)-2-oxopropyl phosphate. D-erythro-1-(Imidazol-4-yl)glycerol 3-phosphate <=> 3-(Imidazol-4-yl)-2-oxopropyl phosphate + H2O (R03457, EC 4.2.1.19). Catalysed by imidazoleglycerol-phosphate dehydratase: hisB (L0P85_10695).
7. 3-(Imidazol-4-yl)-2-oxopropyl phosphate <=> L-Histidinol phosphate. L-Histidinol phosphate + 2-Oxoglutarate <=> 3-(Imidazol-4-yl)-2-oxopropyl phosphate + L-Glutamate (R03243, EC 2.6.1.9). Catalysed by histidinol-phosphate aminotransferase: hisC (L0P85_10700).
8. L-Histidinol phosphate => L-Histidinol. L-Histidinol phosphate + H2O <=> L-Histidinol + Orthophosphate (R03013, EC 3.1.3.15). Catalysed by histidinol-phosphatase (PHP family): L0P85_15035, L0P85_02705, L0P85_03585.
9. L-Histidinol => L-Histidinal. L-Histidinol + NAD+ <=> L-Histidinal + NADH + H+ (R03012, EC 1.1.1.23). Catalysed by histidinol dehydrogenase: hisD (L0P85_07515).
10. L-Histidinal => L-Histidine. L-Histidinal + H2O + NAD+ <=> L-Histidine + NADH + H+ (R01163, EC 1.1.1.23). Catalysed by histidinol dehydrogenase: hisD.

## Histidine degradation, histidine => N-formiminoglutamate => glutamate (module M00045, partly present)
1. L-Histidine => Urocanate. Reaction R01168. No gene is listed for this step.
2. Urocanate => 4-Imidazolone-5-propanoate. 4-Imidazolone-5-propanoate <=> Urocanate + H2O (R02914, EC 4.2.1.49). Catalysed by urocanate hydratase: L0P85_15100.
3. 4-Imidazolone-5-propanoate => N-Formimino-L-glutamate. 4-Imidazolone-5-propanoate + H2O <=> N-Formimino-L-glutamate (R02288, EC 3.5.2.7). Catalysed by imidazolonepropionase: hutI (L0P85_15090).
4. N-Formimino-L-glutamate => N-Formyl-L-glutamate. Reaction R02286. No gene is listed for this step.
5. N-Formyl-L-glutamate => L-Glutamate. Reaction R00525. No gene is listed for this step.
Alternative to steps 4-5: N-Formimino-L-glutamate <=> L-Glutamate. 5-Formiminotetrahydrofolate + L-Glutamate <=> Tetrahydrofolate + N-Formimino-L-glutamate (R02287, EC 2.1.2.5). Catalysed by glutamate formiminotransferase / 5-formyltetrahydrofolate cyclo-ligase: ftcD (L0P85_15095), L0P85_09005.

## Further reactions
Urocanate => Dihydrourocanate. Dihydrourocanate + Acceptor <=> Urocanate + Reduced acceptor (R10330, EC 1.3.99.33). Catalysed by urocanate reductase: L0P85_07795.

## Compounds on the reference map, across all species
L-Glutamate; 2-Oxoglutarate; L-Aspartate; 5-Phospho-alpha-D-ribose 1-diphosphate; L-Histidine; Carnosine; Histamine; N-Formimino-L-glutamate; Urocanate; L-Histidinol; N-Formyl-L-aspartate; N-Formyl-L-glutamate; L-Histidinol phosphate; N(pi)-Methyl-L-histidine; beta-Alanyl-N(pi)-methyl-L-histidine; 3-(Imidazol-4-yl)-2-oxopropyl phosphate; L-Histidinal; 1-(5-Phospho-D-ribosyl)-ATP; Phosphoribosyl-AMP; Imidazole-4-acetate; Imidazol-5-yl-pyruvate; N-Formimino-L-aspartate; 4-Imidazolone-5-propanoate; 1-(5-Phosphoribosyl)imidazole-4-acetate; D-erythro-1-(Imidazol-4-yl)glycerol 3-phosphate; 1-(5'-Phosphoribosyl)-5-amino-4-imidazolecarboxamide; 5-(5-Phospho-D-ribosylaminoformimino)-1-(5-phosphoribosyl)-imidazole-4-carboxamide; N-(5'-Phospho-D-1'-ribulosylformimino)-5-amino-1-(5''-phospho-D-ribosyl)-4-imidazolecarboxamide; N-Methylhistamine; Imidazole-4-acetaldehyde; (1-Ribosylimidazole)-4-acetate; 4-Imidazolone-5-acetate; 4-(beta-Acetylaminoethyl)imidazole; Hydantoin-5-propionate; Imidazole lactate; Ergothioneine; Thiourocanic acid; 4-Oxoglutaramate; Hercynine; Methylimidazole acetaldehyde; Methylimidazoleacetic acid; N-Carbamyl-L-glutamate; Isoglutamine; Formylisoglutamine; Dihydrourocanate; S-(Hercyn-2-yl)-L-cysteine S-oxide; gamma-L-Glutamyl-S-(hercyn-2-yl)-L-cysteine S-oxide

## Modules complete in this genome
Histidine biosynthesis, PRPP => histidine (M00026)

## Related pathways
Pentose phosphate pathway; Purine metabolism; Alanine, aspartate and glutamate metabolism
